Organism: Pseudobutyrivibrio ruminis. Proteins placed by automatic annotation (unreviewed entries).

Sub-pathway: GDP-L-fucose from GDP-alpha-D-mannose
Step 2 of 2: GDP-L-fucose synthase (EC 1.1.1.271). Genes: fcl (SAMN02910377_00941, A0A1H7H616)
  GDP-beta-L-fucose + NADP(+) = GDP-4-dehydro-alpha-D-rhamnose + NADPH + H(+) [RHEA:18885]

Pathway: GDP-L-fucose biosynthesis via de novo pathway (nucleotide-sugar biosynthesis) in Pseudobutyrivibrio ruminis.
